Isopentenyl diphosphate biosynthesis via DXP pathway in Rodentibacter genomosp. 2

Class: Isoprenoid biosynthesis. Proteins placed by automatic annotation (unreviewed entries).

Sub-pathway: isopentenyl diphosphate from 1-deoxy-D-xylulose 5-phosphate
Step 1 of 6: 1-deoxy-D-xylulose-5-phosphate reductoisomerase (EC 1.1.1.267). Genes: dxr (BKK55_00360, A0A1V3JTG3)
  2-C-methyl-D-erythritol 4-phosphate + NADP(+) = 1-deoxy-D-xylulose 5-phosphate + NADPH + H(+) [RHEA:13717]
Step 2 of 6: 2-C-methyl-D-erythritol 4-phosphate cytidylyltransferase (EC 2.7.7.60). Genes: ispD (BKK55_06995, A0A1V3JHU4)
  2-C-methyl-D-erythritol 4-phosphate + CTP + H(+) = 4-CDP-2-C-methyl-D-erythritol + diphosphate [RHEA:13429]
Step 3 of 6: 4-(cytidine 5'-diphospho)-2-C-methyl-D-erythritol kinase (EC 2.7.1.148). Genes: ispE (BKK55_08465, A0A1V3JDU2)
  4-CDP-2-C-methyl-D-erythritol + ATP = 4-CDP-2-C-methyl-D-erythritol 2-phosphate + ADP + H(+) [RHEA:18437]
Step 4 of 6: 2-C-methyl-D-erythritol 2,4-cyclodiphosphate synthase (EC 4.6.1.12). Genes: ispF (BKK55_07000, A0A1V3JGY8)
  4-CDP-2-C-methyl-D-erythritol 2-phosphate = 2-C-methyl-D-erythritol 2,4-cyclic diphosphate + CMP [RHEA:23864]
Step 5 of 6: (E)-4-hydroxy-3-methylbut-2-enyl-diphosphate synthase (flavodoxin) (EC 1.17.7.3). Genes: ispG (BKK55_07525, A0A1V3JF00)
  (2E)-4-hydroxy-3-methylbut-2-enyl diphosphate + oxidized [flavodoxin] + H2O + 2 H(+) = 2-C-methyl-D-erythritol 2,4-cyclic diphosphate + reduced [flavodoxin] [RHEA:43604]
Step 6 of 6: 4-hydroxy-3-methylbut-2-enyl diphosphate reductase (EC 1.17.7.4). Genes: ispH (BKK55_08865, A0A1V3JCY9)
  isopentenyl diphosphate + 2 oxidized [2Fe-2S]-[ferredoxin] + H2O = (2E)-4-hydroxy-3-methylbut-2-enyl diphosphate + 2 reduced [2Fe-2S]-[ferredoxin] + 2 H(+) [RHEA:24488]
  dimethylallyl diphosphate + 2 oxidized [2Fe-2S]-[ferredoxin] + H2O = (2E)-4-hydroxy-3-methylbut-2-enyl diphosphate + 2 reduced [2Fe-2S]-[ferredoxin] + 2 H(+) [RHEA:24825]
